Organism: Mixta gaviniae DSM 22758, genome GCF_002953195.1 (Gammaproteobacteria); 9 of 10 orthologous groups of one pathway present.

- PyrB, Asparta (COG0540; Hte carbamoyltransferase, catalytic subunit): C2E15_RS02875 (WP_104956047.1, 310 aa)
- PyrC, Dihydroorotase (COG0418; EC 3.5.2.3): C2E15_RS08170 (WP_104956924.1, 347 aa)
- PyrD, Dihydroorotate dehydrogenase (COG0167; EC 1.3.5.2): C2E15_RS07770 (WP_104956859.1, 336 aa)
- PyrE, Orotate phosphoribosyltransferase (COG0461; EC 2.4.2.10): C2E15_RS20890 (WP_104958975.1, 213 aa)
- PyrF, Orotidine-5'-phosphate decarboxylase (COG0284; EC 4.1.1.23): C2E15_RS11240 (WP_104957444.1, 240 aa)
- Adk, Adenylate kinase (COG0563; EC 2.7.4.3): C2E15_RS06055 (WP_104956572.1, 214 aa)
- PyrH, Uridylate kinase (COG0528; EC 2.7.4.22): C2E15_RS04750 (WP_104956350.1, 241 aa)
- Ndk, Nucleoside diphosphate kinase (COG0105; EC 2.7.4.6): C2E15_RS15905 (WP_103060076.1, 143 aa)
- PyrG, CTP synthase (UTP-ammonia lyase) (COG0504; EC 6.3.4.2): C2E15_RS16840 (WP_104958383.1, 545 aa)
Not found in this genome: AllB (COG0044)

Pathway or system: Pyrimidine biosynthesis.
